Path2Models BMID000000141339: Nitrogen metabolism
Organism: Anolis carolinensis
6 reactions and 5 genes.
The model assigns no subsystems; reactions are grouped by the KEGG pathway of their KEGG reaction, so a group may be only a fragment of its pathway. Arrows are two-way because the pipeline did not curate directions.

1. L-Glutamate:ammonia ligase (ADP-forming), EC 6.3.1.2
   H(+) + L-glutamine zwitterion + ADP + phosphate ⇌ NH4(+) + ATP + L-glutamate  (intracellular)
   Genes: glul or gls2 or gls

2. L-glutamate:NAD+ oxidoreductase (deaminating), EC 1.4.1.2, 1.4.1.3, 1.4.1.4
   H2O + NAD(+) + L-glutamate ⇌ H(+) + NADH(2-) + NH4(+) + 2-oxoglutarate  (intracellular)
   Genes: glud1

3. L-Glutamate:NADP+ oxidoreductase (deaminating), EC 1.4.1.13, 1.4.1.2, 1.4.1.3, 1.4.1.4
   H2O + NADP(+) + L-glutamate ⇌ H(+) + NH4(+) + 2-oxoglutarate + NADPH  (intracellular)
   Genes: glud1

4. L-glutamate:NAD+ oxidoreductase (transaminating), EC 1.4.1.14
   H(+) + NADH(2-) + 2-oxoglutarate + L-glutamine zwitterion ⇌ NAD(+) + 2 L-glutamate  (intracellular)
   Genes: glud1

5. L-Glutamate:NADP+ oxidoreductase (transaminating), EC 1.4.1.13
   H(+) + 2-oxoglutarate + L-glutamine zwitterion + NADPH ⇌ NADP(+) + 2 L-glutamate  (intracellular)
   Genes: glud1

6. Carbon-dioxide:ammonia ligase (ADP-forming,carbamate-phosphorylating), EC 6.3.4.16
   3 H(+) + carbamoyl phosphate(2-) + 2 ADP + phosphate ⇌ CO(2) + NH4(+) + H2O + 2 ATP  (intracellular)
   Genes: cps1

Genes: glud1, glul, gls2, gls, cps1